Organism: Kaistia 32K, genome GCF_016629525.1 (Alphaproteobacteria); 9 of 12 orthologous groups of one pathway present.

- AtpA, FoF1-type ATP synthase, alpha subunit (COG0056; EC 7.1.2.2): K32_RS21100 (WP_201401394.1, 509 aa)
- AtpD, FoF1-type ATP synthase, beta subunit (COG0055; EC 7.1.2.2): K32_RS21090 (WP_201401392.1, 481 aa)
- AtpG, FoF1-type ATP synthase, gamma subunit (COG0224; EC 7.1.2.2): K32_RS21095 (WP_201401393.1, 290 aa)
- AtpH, FoF1-type ATP synthase, delta subunit (COG0712; EC 7.1.2.2): K32_RS21105 (WP_201401395.1, 186 aa)
- AtpC, FoF1-type ATP synthase, epsilon subunit (COG0355; EC 7.1.2.2): K32_RS21085 (WP_201401391.1, 134 aa)
- AtpB, FoF1-type ATP synthase, membrane subunit a (COG0356; EC 7.1.2.2): K32_RS06040 (WP_201403159.1, 250 aa), K32_RS06365 (WP_201403213.1, 249 aa)
- AtpF, FoF1-type ATP synthase, membrane subunit b or b' (COG0711; EC 7.1.2.2): K32_RS06050 (WP_201403160.1, 203 aa), K32_RS06055 (WP_201403161.1, 161 aa)
- AtpE, FoF1-type ATP synthase, membrane subunit c/Archaeal/vacuolar-type H+-ATPase, subunit K (COG0636; EC 7.1.2.2): K32_RS06045 (WP_018182554.1, 75 aa)
- AtpZ, FoF1-type ATP synthase AtpZ/Atp1/AtpQ subunit, putative Ca2+/Mg2+ transporter (COG5336; EC 7.1.2.2): K32_RS06035 (WP_201403158.1, 131 aa)
Not found in this genome: AtpI (COG3312), Atp1 (COG5756), AtpR (COG5757)

Pathway or system: FoF1-type ATP synthase.
